MapMan bin: DNA damage response > DNA-protein crosslink (DPC) repair > protein component peptidase (WSS1a)
Species: Coffea canephora
Database: MapMan bin assignment (PLAZA 5.0)
Identifier: 14.10.2
Parent bin: DNA damage response > DNA-protein crosslink (DPC) repair

Genes assigned to this bin (2):
- Cc04_g00490
- Cc05_g14820
